formaldehyde oxidation II (glutathione-dependent)

Organism: Vitis vinifera
Source: GrapeCyc enzyme list, placed on PMN pathways by enzyme name (computationally predicted pathway/genome database)

Steps:
1. formaldehyde + glutathione => S-(hydroxymethyl)glutathione (EC 4.4.1.22; RXN-2961; spontaneous)
2. S-(hydroxymethyl)glutathione + NAD(P)+ => S-formylglutathione + NAD(P)H + H+ (EC 1.1.1.284; RXN-2962)
   enzyme: S-(hydroxymethyl)glutathione dehydrogenase, encoded by Vitvi07g04173, Vitvi06g01689
3. S-formylglutathione + H2O => H+ + formate + glutathione (EC 3.1.2.12; S-FORMYLGLUTATHIONE-HYDROLASE-RXN)
   enzyme: S-formylglutathione hydrolase, encoded by Vitvi08g01951

Genes (3): Vitvi07g04173, Vitvi06g01689, Vitvi08g01951

Identifier: PWY-1801
Synonyms: formaldehyde oxidation II (GSH-dependent)
Pathway class: Formaldehyde Oxidation
Evidence in the reference record: experimental

Summary (from the reference record of this pathway):
This pathway is required for the detoxification of formaldehyde and occurs in both bacteria and eukaryotes. Two enzymes involved in this pathway have been characterized in Arabidopsis thaliana: S-formylglutathione hydrolase [PMID 11888210] and glutathione-dependent formaldehyde dehydrogenase [PMID 8944774, 17087482].
